Lysine degradation I

Organism: Salvia hispanica
Source: Plant Reactome R-SHI-1119446; GO: L-lysine catabolic process (GO:0019477)

Inferred computationally, by protein orthology, from the curated rice pathway; names of forms and residue numbers follow that pathway's proteins.

Part of: Amino acid catabolism

Steps:

1. Lysine decarboxylase
Inputs: L-Lys
Outputs: CO2 + cadaverine
Location: cytosol
Catalysed by: adenosinemethionine decarboxylase with lysine decarboxylase activity, lysine decarboxylase activity (EC 4.1.1.18)
Where:
  L-Lys = L-lysinium(1+)
  adenosinemethionine decarboxylase with lysine decarboxylase activity = any of Homologues of adenosinemethionine decarboxylase (LOC_Os04g42090), Homologues of adenosinemethionine decarboxylase (LOC_Os09g25625)
  Homologues of adenosinemethionine decarboxylase (LOC_Os04g42090) = any of g14201, g36543, g38789
  Homologues of adenosinemethionine decarboxylase (LOC_Os09g25625) = any of g14201, g36543, g38789

Members (3): g14201, g36543, g38789